Strigolactone signaling

Organism: Brachypodium distachyon
Source: Plant Reactome R-BDI-5654828; GO: response to strigolactone (GO:1902347)

Inferred computationally, by protein orthology, from the curated rice pathway; names of forms and residue numbers follow that pathway's proteins.

Parent pathway: Hormone signaling, transport, and metabolism; Shoot gravitropism: development, growth, and architecture of shoot in response to gravity
Child pathways:
- Strigolactone biosynthesis

Steps (the source gives no order; links and order are inferred where one step's product is used by another):

(1) DWARF3 (D3) [nucleoplasm]->D53/D3 complex [nucleoplasm]
Equation: LOC100835618 + LOC100845733 → D53/D3 complex
Compartment: nucleoplasm
Where:
  D53/D3 complex = complex of LOC100835618, LOC100845733
Follows, from another pathway: Expression of DWARF3 (in Strigolactone-mediated axillary bud dormancy and suppression of tillering)
Followed by: step 2, step 4

(2) Formation of D53 repressor complex
Equation: D53/D3 complex + TPL/TPR → D3/D53/TPR:TPL complex
Compartment: nucleoplasm
Where:
  TPL/TPR = any of LOC100834097, LOC100832352, LOC100832687
  D3/D53/TPR:TPL complex = complex of TPL/TPR, D53/D3 complex

(3) Strigolactone (SL) binds to its receptor D14
Equation: LOC100825861 + strigolactone → Strigolactone D14 complex
Compartment: nucleoplasm
Where:
  Strigolactone D14 complex = complex of strigolactone, LOC100825861
Followed by: step 4

(4) Ubiquitination of D53 in response to SL availability.
Equation: Ubiquitination complex + E2 + D53/D3 complex + Strigolactone D14 complex → D53/Ubiquitination complex
Compartment: nucleoplasm
Where:
  E2 = any of LOC100840731, LOC100838570
  D53/Ubiquitination complex = complex of LOC100835618, LOC100845733, Ubiquitination complex, E2
Followed by: step 5

(5) proteosome mediated degradation of D53
Equation: D53/Ubiquitination complex → proteosome mediated degraded D53
Compartment: nucleoplasm

(6) Transcription of IPA1
Outputs: LOC100836973
Compartment: nucleoplasm
Inhibitors (-): LOC100845733

Participating genes (sub-pathways included) (14): LOC100822197, LOC100825245, LOC100825861, LOC100831734, LOC100832352, LOC100832687, LOC100834097, LOC100835618, LOC100836792, LOC100836973, LOC100838570, LOC100840731, LOC100845194, LOC100845733